L-tryptophan biosynthesis in Flexivirga aerilata

Class: Amino-acid biosynthesis. Proteins placed by automatic annotation (unreviewed entries).

Sub-pathway: L-tryptophan from chorismate
Step 1 of 5: anthranilate synthase (EC 4.1.3.27). Genes: trpE (HJ588_18345, A0A849AM51)
  chorismate + L-glutamine = anthranilate + pyruvate + L-glutamate + H(+) [RHEA:21732]
Step 2 of 5: anthranilate phosphoribosyltransferase (EC 2.4.2.18). Genes: trpD (HJ588_11135, A0A849AH97)
  N-(5-phospho-beta-D-ribosyl)anthranilate + diphosphate = 5-phospho-alpha-D-ribose 1-diphosphate + anthranilate [RHEA:11768]
Step 4 of 5: indole-3-glycerol-phosphate synthase (EC 4.1.1.48). Genes: trpC (HJ588_18330, A0A849AP80)
  1-(2-carboxyphenylamino)-1-deoxy-D-ribulose 5-phosphate + H(+) = (1S,2R)-1-C-(indol-3-yl)glycerol 3-phosphate + CO2 + H2O [RHEA:23476]
Step 5 of 5: tryptophan synthase (EC 4.2.1.20). Genes: trpA (HJ588_18320, A0A849ALJ2), trpB (HJ588_18325, A0A849ASG8)
  (1S,2R)-1-C-(indol-3-yl)glycerol 3-phosphate + L-serine = D-glyceraldehyde 3-phosphate + L-tryptophan + H2O [RHEA:10532]
